Cholesterol biosynthesis in Triatoma infestans

Class: Steroid biosynthesis. Proteins placed by automatic annotation (unreviewed entries).

Member: diphosphomevalonate decarboxylase (EC 4.1.1.33). Genes: A0A023F341
  (R)-5-diphosphomevalonate + ATP = isopentenyl diphosphate + ADP + CO2 + phosphate [RHEA:23732]
Member: 7-dehydrocholesterol reductase (EC 1.3.1.21). Genes: A0A023EWF0
  cholesterol + NADP(+) = 7-dehydrocholesterol + NADPH + H(+) [RHEA:23984]
  7-dehydrodesmosterol + NADPH + H(+) = desmosterol + NADP(+) [RHEA:46740]
